Pathway: Hormone signaling - Oncorhynchus kisutch (coho salmon) (part 2 of 2)
KEGG pathway oki04081
Organism: Oncorhynchus kisutch (coho salmon) (Eukaryotes > Animals > Fishes > other Teleostei)
The steps and any description are KEGG's general ones. This genome's genes are matched to them by orthology.

Genes
- 109880753: cAMP-dependent protein kinase catalytic subunit alpha-like isoform X1 [K04345; EC 2.7.11.11]
- 109886804: cAMP-dependent protein kinase catalytic subunit alpha-like [K04345; EC 2.7.11.11]
- 109898739: cAMP-dependent protein kinase catalytic subunit alpha isoform X1 [K04345; EC 2.7.11.11]
- gna12a (109885709): guanine nucleotide-binding protein subunit alpha-12 [K04346]
- 109871926: guanine nucleotide-binding protein G(I)/G(S)/G(O) subunit gamma-12 [K04347]
- gng12a (109875118): guanine nucleotide-binding protein G(I)/G(S)/G(O) subunit gamma-12 [K04347]
- 109877732: guanine nucleotide-binding protein G(I)/G(S)/G(O) subunit gamma-12 [K04347]
- 109897524: guanine nucleotide-binding protein G(I)/G(S)/G(O) subunit gamma-12 [K04347]
- gng12b (109902766): guanine nucleotide-binding protein G(I)/G(S)/G(O) subunit gamma-12 [K04347]
- 109866706: rap guanine nucleotide exchange factor 4-like isoform X4 [K04351]
- 109871314: rap guanine nucleotide exchange factor 4-like isoform X1 [K04351]
- 109872094: rap guanine nucleotide exchange factor 4 isoform X1 [K04351]
- 109875107: rap guanine nucleotide exchange factor 4 isoform X14 [K04351]
- jak2b (109877434): tyrosine-protein kinase JAK2 [K04447; EC 2.7.10.2]
- 109877853: tyrosine-protein kinase JAK2 isoform X1 [K04447; EC 2.7.10.2]
- 109892335: tyrosine-protein kinase JAK2-like [K04447; EC 2.7.10.2]
- smad4a (109867936): mothers against decapentaplegic homolog 4 [K04501]
- smad4b (109875136): mothers against decapentaplegic homolog 4 isoform X1 [K04501]
- 109875810: mothers against decapentaplegic homolog 4 [K04501]
- 109892493: mothers against decapentaplegic homolog 4 [K04501]
- 109895591: mothers against decapentaplegic homolog 4 [K04501]
- 109901938: mothers against decapentaplegic homolog 4 [K04501]
- 109907933: mothers against decapentaplegic homolog 4 [K04501]
- 109908449: mothers against decapentaplegic homolog 4 [K04501]
- 109868954: rho-related GTP-binding protein RhoA-B-like [K04513]
- 109869057: rho-related GTP-binding protein RhoA-C [K04513]
- 109881405: rho-related GTP-binding protein RhoA-C-like [K04513]
- rhoca (109890848): rho-related GTP-binding protein RhoA-D [K04513]
- 109891336: transforming protein RhoA [K04513]
- 109892807: transforming protein RhoA-like [K04513]
- rhoab (109907845): rho-related GTP-binding protein RhoA-B [K04513]
- 109908045: rho-related GTP-binding protein RhoA-C-like isoform X2 [K04513]
- 109873252: insulin [K04526]
- 109892188: insulin [K04526]
- 109908655: insulin-like [K04526]
- 109872364: insulin receptor [K04527; EC 2.7.10.1]
- 109874785: insulin receptor isoform X1 [K04527; EC 2.7.10.1]
- insrb (109879511): insulin receptor isoform X1 [K04527; EC 2.7.10.1]
- 109898192: insulin receptor [K04527; EC 2.7.10.1]
- 109867380: guanine nucleotide-binding protein G(o) subunit alpha [K04534]
- 109882440: guanine nucleotide-binding protein G(o) subunit alpha [K04534]
- 109888151: guanine nucleotide-binding protein G(o) subunit alpha [K04534]
- 109889322: guanine nucleotide-binding protein G(o) subunit alpha [K04534]
- 109869645: guanine nucleotide-binding protein G(I)/G(S)/G(T) subunit beta-1 [K04536]
- 109890878: guanine nucleotide-binding protein G(I)/G(S)/G(T) subunit beta-1 [K04536]
- 109898673: guanine nucleotide-binding protein G(I)/G(S)/G(T) subunit beta-1 [K04536]
- 109908081: guanine nucleotide-binding protein G(I)/G(S)/G(T) subunit beta-1 [K04536]
- 109875665: guanine nucleotide-binding protein G(I)/G(S)/G(T) subunit beta-2 [K04537]
- 109892679: guanine nucleotide-binding protein G(I)/G(S)/G(T) subunit beta-2 [K04537]
- 109881256: guanine nucleotide-binding protein subunit beta-4 [K04538]
- gnb4 (109902263): guanine nucleotide-binding protein subunit beta-4 [K04538]
- 109885086: guanine nucleotide-binding protein subunit beta-5 [K04539]
- 109893795: guanine nucleotide-binding protein subunit beta-5 [K04539]
- gnb5a (109897437): guanine nucleotide-binding protein subunit beta-5 [K04539]
- 116374887: guanine nucleotide-binding protein subunit beta-5 [K04539]
- 109872844: guanine nucleotide-binding protein G(I)/G(S)/G(O) subunit gamma-3 [K04540]
- gng3 (109873735): guanine nucleotide-binding protein G(I)/G(S)/G(O) subunit gamma-3 [K04540]
- gng4 (109866053): guanine nucleotide-binding protein G(I)/G(S)/G(O) subunit gamma-4 [K04541]
- 116357482: guanine nucleotide-binding protein G(I)/G(S)/G(O) subunit gamma-4 [K04541]
- 109875356: guanine nucleotide-binding protein G(I)/G(S)/G(O) subunit gamma-5 [K04542]
- 109886672: guanine nucleotide-binding protein G(I)/G(S)/G(O) subunit gamma-5 [K04542]
- 109892283: guanine nucleotide-binding protein G(I)/G(S)/G(O) subunit gamma-5 [K04542]
- 109893594: guanine nucleotide-binding protein G(I)/G(S)/G(O) subunit gamma-5 [K04542]
- 116358911: guanine nucleotide-binding protein G(I)/G(S)/G(O) subunit gamma-5 [K04542]
- 109890084: guanine nucleotide-binding protein G(I)/G(S)/G(O) subunit gamma-7 [K04543]
- 116354006: guanine nucleotide-binding protein G(I)/G(S)/G(O) subunit gamma-7 [K04543]
- 109872448: guanine nucleotide-binding protein G(I)/G(S)/G(O) subunit gamma-8 [K04544]
- 109874439: guanine nucleotide-binding protein G(I)/G(S)/G(O) subunit gamma-8 [K04544]
- gng10 (109880394): guanine nucleotide-binding protein G(I)/G(S)/G(O) subunit gamma-10 [K04545]
- 109887039: guanine nucleotide-binding protein G(I)/G(S)/G(O) subunit gamma-13 [K04547]
- 109887041: guanine nucleotide-binding protein G(I)/G(S)/G(O) subunit gamma-13 [K04547]
- 116358886: guanine nucleotide-binding protein G(I)/G(S)/G(O) subunit gamma-13 [K04547]
- 109884584: guanine nucleotide-binding protein G(T) subunit gamma-T1 [K04548]
- 109904396: guanine nucleotide-binding protein G(T) subunit gamma-T1 [K04548]
- gngt2b (109870415): guanine nucleotide-binding protein G(I)/G(S)/G(O) subunit gamma-T2 [K04549]
- 109892222: guanine nucleotide-binding protein G(I)/G(S)/G(O) subunit gamma-T2 [K04549]
- gngt2a (109897577): guanine nucleotide-binding protein G(I)/G(S)/G(O) subunit gamma-T2 [K04549]
- 109904397: calcitonin gene-related peptide type 1 receptor-like [K04576]
- 109908465: calcitonin gene-related peptide type 1 receptor-like [K04576]
- 109892213: corticotropin-releasing factor receptor 1-like [K04578]
- 109897260: corticotropin-releasing factor receptor 1 [K04578]
- 109871452: corticotropin-releasing factor receptor 2 [K04579]
- 109875294: corticotropin-releasing factor receptor 2-like isoform X2 [K04579]
- 109905471: glucagon receptor-like [K04580]
- gipr (109908920): glucagon receptor [K04580]
- 109865218: glucagon receptor [K04583]
- 109888325: glucagon receptor isoform X1 [K04583]
- 116364995: glucagon receptor-like [K04583]
- ghrhrl (109902316): growth hormone-releasing hormone receptor [K04584]
- 116373921: growth hormone-releasing hormone receptor-like [K04584]
- pth3r (109865244): parathyroid hormone/parathyroid hormone-related peptide receptor-like [K04585]
- 109871517: parathyroid hormone/parathyroid hormone-related peptide receptor-like [K04585]
- 109874725: parathyroid hormone/parathyroid hormone-related peptide receptor-like [K04585]
- ghrhr2 (109865171): pituitary adenylate cyclase-activating polypeptide type I receptor-like [K04589]
- vipr1b (109881420): vasoactive intestinal polypeptide receptor 1 [K04589]
- vipr1a (109882031): vasoactive intestinal polypeptide receptor-like [K04589]
- 109897210: pituitary adenylate cyclase-activating polypeptide type I receptor-like [K04589]
- 116353050: pituitary adenylate cyclase-activating polypeptide type I receptor-like [K04589]
- 109871554: vasoactive intestinal polypeptide receptor 2 isoform X1 [K04590]
- 109874980: vasoactive intestinal polypeptide receptor 2 isoform X2 [K04590]
- 109898998: vasoactive intestinal polypeptide receptor 2-like [K04590]
- 109909568: vasoactive intestinal polypeptide receptor 2-like isoform X1 [K04590]
- 109867420: guanine nucleotide-binding protein G(i) subunit alpha [K04630]
- 109875715: guanine nucleotide-binding protein G(i) subunit alpha [K04630]
- 109879463: guanine nucleotide-binding protein G(i) subunit alpha [K04630]
- 109881067: guanine nucleotide-binding protein G(i) subunit alpha [K04630]
- 109889508: guanine nucleotide-binding protein G(i) subunit alpha [K04630]
- 109890863: guanine nucleotide-binding protein G(i) subunit alpha [K04630]
- 109891116: guanine nucleotide-binding protein G(i) subunit alpha [K04630]
- 109891172: guanine nucleotide-binding protein G(i) subunit alpha [K04630]
- 109895521: guanine nucleotide-binding protein G(i) subunit alpha [K04630]
- 109895913: guanine nucleotide-binding protein G(i) subunit alpha [K04630]
- gnai1 (109896616): guanine nucleotide-binding protein G(i) subunit alpha [K04630]
- 109898904: guanine nucleotide-binding protein G(i) subunit alpha [K04630]
- gnas (109869198): guanine nucleotide-binding protein G(s) subunit alpha [K04632]
- 109875168: guanine nucleotide-binding protein G(s) subunit alpha [K04632]
- 109889525: guanine nucleotide-binding protein G(s) subunit alpha [K04632]
- 109907814: guanine nucleotide-binding protein G(s) subunit alpha [K04632]
- 109868066: guanine nucleotide-binding protein G(q) subunit alpha [K04634]
- 109876572: guanine nucleotide-binding protein G(q) subunit alpha [K04634]
- 109892404: guanine nucleotide-binding protein G(q) subunit alpha [K04634]
- 109895676: guanine nucleotide-binding protein G(q) subunit alpha [K04634]
- 109902532: guanine nucleotide-binding protein G(q) subunit alpha [K04634]
- 109879717: guanine nucleotide-binding protein subunit alpha-11 [K04635]
- 109890384: guanine nucleotide-binding protein subunit alpha-11 [K04635]
- 109897876: guanine nucleotide-binding protein subunit alpha-11 [K04635]
- 109865520: guanine nucleotide-binding protein subunit alpha-13-like [K04639]
- 109870070: guanine nucleotide-binding protein subunit alpha-13 isoform X1 [K04639]
- 109876168: guanine nucleotide-binding protein subunit alpha-13 [K04639]
- 109886145: guanine nucleotide-binding protein subunit alpha-13 [K04639]
- amh (109902512): muellerian-inhibiting factor [K04665]
- 109889867: bone morphogenetic protein receptor type-1A isoform X1 [K04673; EC 2.7.11.30]
- 109899673: LOW QUALITY PROTEIN: bone morphogenetic protein receptor type-1A [K04673; EC 2.7.11.30]
- 109865973: activin receptor type-1 [K04675; EC 2.7.11.30]
- acvr1 (109870835): activin receptor type-1 isoform X2 [K04675; EC 2.7.11.30]
- 109890561: activin receptor type-1-like [K04675; EC 2.7.11.30]
- 109906743: activin receptor type-1-like [K04675; EC 2.7.11.30]
- smad1 (109884059): mothers against decapentaplegic homolog 1 isoform X1 [K04676]
- 109901301: mothers against decapentaplegic homolog 1 [K04676]
- 116376559: mothers against decapentaplegic homolog 1 [K04676]
- 109898422: signal transducer and activator of transcription 3-like isoform X1 [K04692]
- 116374454: signal transducer and activator of transcription 3 isoform X1 [K04692]
- 109881697: melanin-concentrating hormone receptor 2-like [K05054]
- 109884258: melanin-concentrating hormone receptor 2-like [K05054]
- mchr2a (109903983): melanin-concentrating hormone receptor 2 [K05054]
- 109898128: leptin receptor isoform X1 [K05062]
- 109902844: leptin receptor isoform X2 [K05062]
- ghrb (109868115): growth hormone receptor isoform X1 [K05080]
- 109873840: growth hormone receptor [K05080]
- ghra (109873964): growth hormone receptor-like isoform X1 [K05080]
- 109875971: prolactin receptor-like [K05080]
- 109896160: growth hormone receptor isoform X1 [K05080]
- prlrb (109877381): prolactin receptor [K05081]
- prlra (109892310): prolactin receptor [K05081]
- igf1ra (109867238): insulin-like growth factor 1 receptor [K05087; EC 2.7.10.1]
- 109886095: insulin-like growth factor 1 receptor [K05087; EC 2.7.10.1]
- 109886841: LOW QUALITY PROTEIN: insulin-like growth factor 1 receptor [K05087; EC 2.7.10.1]
- 109889344: insulin-like growth factor 1 receptor [K05087; EC 2.7.10.1]
- 109880442: cholecystokinin-like [K05226]
- 109882788: cholecystokinin-like [K05226]
- 109882792: cholecystokinin-like [K05226]
- cckb (109908684): cholecystokinin [K05226]
- 109866727: proopiomelanocortin [K05228]
- 109881191: proopiomelanocortin [K05228]
- pomca (109882172): proopiomelanocortin [K05228]
- pmchl (109867965): pro-MCH 1 [K05229]
- 109874358: pro-MCH 2 [K05229]
- 109896658: pro-MCH 2-like [K05229]
- pmch (109896675): uncharacterized protein LOC109896675 isoform X1 [K05229]
- 109864679: somatostatin-2-like [K05237]
- 109864721: somatostatin-1A-like [K05237]
- 109906808: somatostatin-1A [K05237]
- 109906819: somatostatin-2 [K05237]
- sst5 (109906841): somatostatin-1-like [K05237]
- 109867984: vasotocin-neurophysin VT 1 [K05242]
- avp (109872415): vasotocin-neurophysin VT 2 [K05242]
- 109874079: vasotocin-neurophysin VT 1 [K05242]
- 109873956: isotocin-neurophysin IT 1 [K05243]
- 109882961: isotocin-neurophysin IT 2 [K05243]
- 109895158: isotocin-neurophysin IT 2 [K05243]
- 109892240: orexin-like [K05246]
- 109897597: uncharacterized protein LOC109897597 [K05246]
- 109882835: thyrotropin subunit beta-like [K05251]
- tshba (109890149): thyrotropin subunit beta [K05251]
- 109899110: thyrotropin subunit beta [K05251]
- 109890284: progonadoliberin-2-like [K05252]
- gnrh2 (109898948): progonadoliberin-2 [K05252]
- gnrh3 (109899733): progonadoliberin-3 [K05252]
- 109869511: pro-thyrotropin-releasing hormone-A isoform X1 [K05253]
- trh (109908668): thyrotropin releasing hormone [K05253]
- ghrl (109904272): appetite-regulating hormone isoform X1 [K05254]
- 109872093: corticoliberin [K05256]
- crha (109874949): corticoliberin-1 [K05256]
- 109899011: corticoliberin [K05256]
- 109909864: corticoliberin-1-like [K05256]
- 109876671: urocortin-3-like [K05257]
- 109877395: urocortin-3 [K05257]
- 116365062: urocortin-3-like [K05257]
- gip (109870103): gastric inhibitory polypeptide [K05258]
- 109871396: glucagon-1-like [K05259]
- 109880521: LOW QUALITY PROTEIN: glucagon-1-like [K05259]
- 109888079: glucagon-2 [K05259]
- 109902490: glucagon-1-like [K05259]
- 116354426: glucagon-like [K05259]
- ghrh (109890918): VIP peptides [K05260]
- 109895260: parathyroid hormone-like [K05261]
- 109866030: VIP peptides [K05264]
- vip (109888819): VIP peptides [K05264]
- 109899128: VIP peptides-like [K05264]
- mlnr (109879030): growth hormone secretagogue receptor type 1-like [K05266]
- prlh2 (109899046): uncharacterized protein LOC109899046 [K05269]
- 109867751: uncharacterized protein LOC109867751 [K05424]
- 109888666: uncharacterized protein LOC109888666 [K05424]
- smtlb (109872980): somatolactin [K05438]
- gh1 (109893213): somatotropin [K05438]
- 109898300: somatotropin-2 [K05438]
- smtla (109904868): somatolactin [K05438]
- 109884442: prolactin-like [K05439]
- prl (109893152): prolactin [K05439]
- 116360520: prolactin-like [K05439]
- 116363226: uncharacterized protein LOC116363226 [K05439]
- igf1 (109896659): insulin-like growth factor I isoform X1 [K05459]
- 109896674: insulin-like growth factor 1 [K05459]
- 109865402: thyroid hormone receptor alpha isoform X1 [K05547]
- 109870258: thyroid hormone receptor alpha-like isoform X1 [K05547]
- 109893153: thyroid hormone receptor alpha [K05547]
- 109898252: thyroid hormone receptor alpha [K05547]
- 109869522: proto-oncogene tyrosine-protein kinase Src-like isoform X2 [K05704; EC 2.7.10.2]
- 109890307: proto-oncogene tyrosine-protein kinase Src-like isoform X2 [K05704; EC 2.7.10.2]
- 109891185: proto-oncogene tyrosine-protein kinase Src isoform X1 [K05704; EC 2.7.10.2]
- 109908261: proto-oncogene tyrosine-protein kinase Src isoform X1 [K05704; EC 2.7.10.2]
- 109865122: D(5)-like dopamine receptor [K05840]
- 109868537: D(1B) dopamine receptor-like [K05840]
- 109869978: D(5)-like dopamine receptor [K05840]
- 109888993: D(1C) dopamine receptor-like [K05840]
- 109890285: D(1B) dopamine receptor-like [K05840]
- 109899123: D(1)-like dopamine receptor [K05840]
- 109866240: 1-phosphatidylinositol 4,5-bisphosphate phosphodiesterase beta-4-like [K05858; EC 3.1.4.11]
- 109884894: 1-phosphatidylinositol 4,5-bisphosphate phosphodiesterase beta-1-like [K05858; EC 3.1.4.11]
- 109886387: LOW QUALITY PROTEIN: 1-phosphatidylinositol 4,5-bisphosphate phosphodiesterase beta-3-like [K05858; EC 3.1.4.11]
- 109893726: 1-phosphatidylinositol 4,5-bisphosphate phosphodiesterase beta-1 [K05858; EC 3.1.4.11]
- plcb3 (109896842): 1-phosphatidylinositol 4,5-bisphosphate phosphodiesterase beta-3 isoform X1 [K05858; EC 3.1.4.11]
- plcb4 (109900392): LOW QUALITY PROTEIN: 1-phosphatidylinositol 4,5-bisphosphate phosphodiesterase beta-4 [K05858; EC 3.1.4.11]
- 109900969: 1-phosphatidylinositol 4,5-bisphosphate phosphodiesterase beta-1 isoform X1 [K05858; EC 3.1.4.11]
- plcb2 (109903173): 1-phosphatidylinositol 4,5-bisphosphate phosphodiesterase beta-2 [K05858; EC 3.1.4.11]
- 109904135: 1-phosphatidylinositol 4,5-bisphosphate phosphodiesterase beta-1-like [K05858; EC 3.1.4.11]
- 109875776: LOW QUALITY PROTEIN: integrin alpha-V-like [K06487]
- 109881272: integrin alpha-V-like [K06487]
- 109865587: integrin beta-3 isoform X1 [K06493]
- 109893301: integrin beta-3-like [K06493]
- 109898406: integrin beta-3-like [K06493]
- 109872230: thrombopoietin [K06854]
- 109869859: insulin receptor substrate 2 [K07187]
- 109870927: insulin receptor substrate 2 [K07187]
- irs2a (109890724): insulin receptor substrate 2 [K07187]
- 109896876: insulin receptor substrate 2-B-like [K07187]
- irs4b (109906315): insulin receptor substrate 2-B [K07187]
- adipoqb (109874505): adiponectin [K07296]
- adipoqa (109909745): adiponectin [K07296]
- 109874880: serine/threonine-protein kinase STK11-like [K07298; EC 2.7.11.1]
- 109901012: serine/threonine-protein kinase STK11 [K07298; EC 2.7.11.1]
- 109902480: serine/threonine-protein kinase STK11 [K07298; EC 2.7.11.1]
- 109865573: cGMP-dependent protein kinase 1 isoform X2 [K07376; EC 2.7.11.12]
- prkg1b (109870242): cGMP-dependent protein kinase 1 isoform X2 [K07376; EC 2.7.11.12]
- 109889943: cGMP-dependent protein kinase 1 isoform X1 [K07376; EC 2.7.11.12]
- 109899108: cGMP-dependent protein kinase 1-like isoform X1 [K07376; EC 2.7.11.12]
- 109864293: guanine nucleotide-binding protein G(I)/G(S)/G(T) subunit beta-3 [K07825]
- 109901493: guanine nucleotide-binding protein G(I)/G(S)/G(T) subunit beta-3 [K07825]
- 109903120: guanine nucleotide-binding protein G(I)/G(S)/G(T) subunit beta-3 [K07825]
- 109908695: guanine nucleotide-binding protein G(I)/G(S)/G(T) subunit beta-3 [K07825]
- 109894240: guanine nucleotide-binding protein G(I)/G(S)/G(O) subunit gamma-2 [K07826]
- 109903239: guanine nucleotide-binding protein G(I)/G(S)/G(O) subunit gamma-2 [K07826]
- 109908218: rap guanine nucleotide exchange factor 3 isoform X1 [K08014]
- 109896404: calcitonin gene-related peptide 2 [K08039]
- iapp (109910020): islet amyloid polypeptide-like [K08039]
- 109872139: adenylate cyclase 1 [K08041; EC 4.6.1.1]
- 109875142: adenylate cyclase 1 [K08041; EC 4.6.1.1]
- adcy1a (109886998): adenylate cyclase 1 [K08041; EC 4.6.1.1]
- 109881128: adenylate cyclase 2 [K08042; EC 4.6.1.1]
- adcy2b (109908625): adenylate cyclase 2 [K08042; EC 4.6.1.1]
- 109864829: adenylate cyclase 3 [K08043; EC 4.6.1.1]
- 109866597: adenylate cyclase 3 [K08043; EC 4.6.1.1]
- 109902225: adenylate cyclase 3 [K08043; EC 4.6.1.1]
- 109868074: adenylate cyclase 5 [K08045; EC 4.6.1.1]
- 109870742: adenylate cyclase 5 [K08045; EC 4.6.1.1]
- 109869150: adenylate cyclase 6 [K08046; EC 4.6.1.1]
- 109869860: adenylate cyclase 6 [K08046; EC 4.6.1.1]
- 109907076: adenylate cyclase 6 [K08046; EC 4.6.1.1]
- 109907793: adenylate cyclase 6 [K08046; EC 4.6.1.1]
- 109881364: adenylate cyclase 7 [K08047; EC 4.6.1.1]
- 109881656: adenylate cyclase 7 [K08047; EC 4.6.1.1]
- adcy8 (109875096): adenylate cyclase type 8 isoform X1 [K08048; EC 4.6.1.1]
- 109881906: adenylate cyclase 8 [K08048; EC 4.6.1.1]
- adcy9b (109878239): adenylate cyclase type 9 [K08049; EC 4.6.1.1]
- 109880859: adenylate cyclase 9 [K08049; EC 4.6.1.1]
- 109880861: adenylate cyclase 9 [K08049; EC 4.6.1.1]
- 109903488: thyroid hormone receptor beta isoform X1 [K08362]
- 109907374: thyroid hormone receptor beta isoform X1 [K08362]
- 109865941: receptor activity-modifying protein 1 [K08447]
- 109867578: receptor activity-modifying protein 1-like isoform X2 [K08447]
- 109870971: uncharacterized protein LOC109870971 [K08447]
- ramp1 (109871411): receptor activity-modifying protein 1 [K08447]
- 109885189: receptor activity-modifying protein 1 isoform X1 [K08447]
- 116370492: receptor activity-modifying protein 1-like [K08447]
- 109893335: receptor activity-modifying protein 1 isoform X1 [K08448]
- 109897600: receptor activity-modifying protein 1-like [K08448]
- 109899014: receptor activity-modifying protein 3-like isoform X1 [K08449]
- 109909865: receptor activity-modifying protein 3-like [K08449]
- lhb (109870590): gonadotropin subunit beta-2 [K08521]
- 109893863: glycoprotein hormones alpha chain 2-like [K08522]
- 109894655: glycoprotein hormones alpha chain 1 [K08522]
- 109900335: glycoprotein hormones alpha chain 2 [K08522]
- 109903873: glycoprotein hormones alpha chain 1-like [K08522]
- 109900320: estrogen receptor-like [K08550]
- esr2b (109894436): estrogen receptor beta [K08551]
- 109904118: estrogen receptor beta [K08551]
- 109890816: DCC-interacting protein 13-alpha-like isoform X1 [K08733]
- 109899483: DCC-interacting protein 13-alpha isoform X1 [K08733]
- 109910265: solute carrier organic anion transporter family member 1C1 isoform X2 [K08747]
- agt (109870483): angiotensinogen [K09821]
- 109870303: heat-stable enterotoxin receptor-like [K12320; EC 4.6.1.2]
- 109884384: heat-stable enterotoxin receptor-like [K12320; EC 4.6.1.2]
- 109897350: heat-stable enterotoxin receptor-like [K12320; EC 4.6.1.2]
- gucy2cb (109899995): heat-stable enterotoxin receptor isoform X1 [K12320; EC 4.6.1.2]
- 109875808: atrial natriuretic peptide receptor 1 [K12323; EC 4.6.1.2]
- 109901951: atrial natriuretic peptide receptor 1-like [K12323; EC 4.6.1.2]
- 109907461: atrial natriuretic peptide receptor 1-like [K12323; EC 4.6.1.2]
- 109908026: atrial natriuretic peptide receptor 1 [K12323; EC 4.6.1.2]
- 109866679: atrial natriuretic peptide receptor 2 [K12324; EC 4.6.1.2]
- 109867948: atrial natriuretic peptide receptor 2-like [K12324; EC 4.6.1.2]
- 109873703: atrial natriuretic peptide receptor 2 [K12324; EC 4.6.1.2]
- 109867829: calcitonin-1-like isoform X1 [K12332]
- 109873175: calcitonin-1-like isoform X1 [K12332]
- 109894985: calcitonin-1 isoform X1 [K12332]
- 109897746: calcitonin gene-related peptide-like isoform X1 [K12332]
- nppa (109869470): natriuretic peptides A [K12334]
- 109869588: ventricular natriuretic peptide [K12334]
- 109908537: ventricular natriuretic peptide-like [K12334]
- 109883112: C-type natriuretic peptide 1 [K12336]
- nppc (109888568): C-type natriuretic peptide [K12336]
- nppcl (109901460): C-type natriuretic peptide 1 [K12336]
- 109901516: C-type natriuretic peptide 4-like [K12336]
- nos1 (109883580): nitric-oxide synthase, brain [K13240; EC 1.14.13.39]
- 109896184: nitric-oxide synthase, brain [K13240; EC 1.14.13.39]
- bmpr1ba (109864311): bone morphogenetic protein receptor type-1B [K13578; EC 2.7.11.30]
- bmpr1bb (109868733): bone morphogenetic protein receptor type-1B [K13578; EC 2.7.11.30]
- 109892495: bone morphogenetic protein receptor type-1B [K13578; EC 2.7.11.30]
- igf2b (109867245): insulin-like growth factor 2 [K13769]
- slc40a1 (109871106): solute carrier family 40 member 1 [K14685]
- 109876449: solute carrier family 40 member 1-like [K14685]
- 109902431: solute carrier family 40 member 1 [K14685]
- 109885602: hephaestin [K14735; EC 1.16.3.1]
- pdyn (109908592): proenkephalin-B [K15840]
- irs1 (109864467): insulin receptor substrate 1 isoform X2 [K16172]
- smad5 (109865020): mothers against decapentaplegic homolog 5 isoform X1 [K16790]
- 109878031: mothers against decapentaplegic homolog 5 [K16790]
- 109881528: mothers against decapentaplegic homolog 9 [K16791]
- smad9 (109885834): mothers against decapentaplegic homolog 9 isoform X1 [K16791]
- dio2 (109894226): type II thyroxine 5'-deiodinase [K17904; EC 1.21.99.4]
- 109872319: proenkephalin A [K18832]
- penka (109875095): proenkephalin A [K18832]
- penkb (109899037): proenkephalin-A [K18832]
- 109866123: cGMP-dependent protein kinase 1 [K19477; EC 2.7.11.12]
- 109888778: cGMP-dependent protein kinase 2 [K19477; EC 2.7.11.12]
- 109899093: cGMP-dependent protein kinase 2-like [K19477; EC 2.7.11.12]
- 109900319: cGMP-dependent protein kinase 1-like [K19477; EC 2.7.11.12]
- 109902129: hepcidin [K23106]
- 116353643: hepcidin [K23106]
- ucn (109866149): urocortin [K23142]
- 109900262: UI [K23142]
- 109879164: prepronociceptin [K25696]
- 109879632: prepronociceptin [K25696]
- 109894638: prepronociceptin [K25696]
- 109903895: prepronociceptin [K25696]
